Transport in Kutzneria albida DSM 43870
Subsystem of EMBL GEMs Kutzneria albida DSM 43870, a genome-scale metabolic model of Kutzneria albida DSM 43870. It holds 99 reactions and 87 genes.
The model file names no subsystems; reactions are grouped by the subsystem or pathway that their identifiers have in BiGG, VMH, KEGG or MetaCyc, so a group may be only a fragment of its pathway.

1. 2  hydroxymethyl phenol transport inout via proton symport
   H+ [extracellular space] + 2 Hydroxymethyl phenol [extracellular space] <=> H+ [cytosol] + 2 Hydroxymethyl phenol [cytosol]

2. 2 Phosphoglycolate transport inout via proton symport
   H+ [extracellular space] + 2-Phosphoglycolate [extracellular space] <=> 2-Phosphoglycolate [cytosol] + H+ [cytosol]

3. 3  AMP transport inout via proton symport
   3'-AMP [extracellular space] + H+ [extracellular space] <=> H+ [cytosol] + 3'-AMP [cytosol]

4. 3  CMP transport in via proton symport
   3'-cmp [extracellular space] + H+ [extracellular space] <=> H+ [cytosol] + 3'-cmp [cytosol]

5. Guanosine 3  phsophate transport inout via proton symport
   3'-GMP [extracellular space] + H+ [extracellular space] <=> H+ [cytosol] + 3'-GMP [cytosol]

6. 3  UMP transport in via proton symport
   3'-UMP [extracellular space] + H+ [extracellular space] <=> H+ [cytosol] + 3'-UMP [cytosol]

7. L arabinitol transport via passive diffusion
   L Arabinitol [extracellular space] <=> L Arabinitol [cytosol]

8. N-Acetyl-D-glucosamine transport via PEP:Pyr PTS
   Phosphoenolpyruvate [cytosol] + N-Acetyl-D-glucosamine [extracellular space] => N-Acetyl-D-glucosamine 6-phosphate [cytosol] + Pyruvate [cytosol]
   Genes: WP_025356239.1 and WP_025356240.1 and WP_025361933.1

9. ACYSBMNt
   Acetyl-cystine-bimane [cytosol] <=> Acetyl-cystine-bimane [extracellular space]

10. Adenosine transport in via proton symport
   Adenosine [extracellular space] + H+ [extracellular space] => Adenosine [cytosol] + H+ [cytosol]
   Genes: WP_025358521.1

11. Agmatine/putrescine antiporter (periplasm)
   Putrescine [cytosol] + Agmatine [periplasm] <=> Agmatine [cytosol] + Putrescine [periplasm]
   Genes: WP_025356294.1

12. L-arabinose transport via ABC system, EC 3.6.3.17
   ATP [cytosol] + H2O [cytosol] + L-Arabinose [extracellular space] => ADP [cytosol] + L-Arabinose [cytosol] + H+ [cytosol] + Phosphate [cytosol]
   Genes: WP_025354179.1 or (WP_025354118.1 and WP_025354795.1 and WP_025360937.1)

13. L-arabinose transport via proton symport
   L-Arabinose [extracellular space] + H+ [extracellular space] <=> L-Arabinose [cytosol] + H+ [cytosol]
   Genes: WP_042220340.1

14. Arbutin transport via PEPPyr PTS
   Phosphoenolpyruvate [cytosol] + Arbutin [extracellular space] => Arbutin 6-phosphate [cytosol] + Pyruvate [cytosol]
   Genes: WP_025356239.1 and WP_025356243.1 and WP_025361933.1

15. L asparagine reversible transport via proton symport
   L-Asparagine [extracellular space] + H+ [extracellular space] <=> L-Asparagine [cytosol] + H+ [cytosol]
   Genes: WP_025355606.1

16. L aspartate reversible transport via proton symport
   L-Aspartate [extracellular space] + H+ [extracellular space] <=> L-Aspartate [cytosol] + H+ [cytosol]
   Genes: WP_025358417.1

17. Beta Alanine transport in via proton symport
   Beta-Alanine [extracellular space] + H+ [extracellular space] => Beta-Alanine [cytosol] + H+ [cytosol]
   Genes: WP_030108554.1

18. BMNt
   Bimane [cytosol] <=> Bimane [extracellular space]

19. Butanesulfonate transport via ABC system
   ATP [cytosol] + H2O [cytosol] + Butanesulfonate [extracellular space] => ADP [cytosol] + H+ [cytosol] + Phosphate [cytosol] + Butanesulfonate [cytosol]

20. Calcium efflux  via ABC system, EC 3.6.3, 3.6.3.8
   ATP [cytosol] + Calcium [cytosol] + H2O [cytosol] => ADP [cytosol] + H+ [cytosol] + Phosphate [cytosol] + Calcium [extracellular space]
   Genes: WP_025357123.1

21. Cadmium transport out via ABC system, EC 3.6.3.46
   ATP [cytosol] + Cadmium [cytosol] + H2O [cytosol] => ADP [cytosol] + H+ [cytosol] + Phosphate [cytosol] + Cadmium [extracellular space]
   Genes: WP_025357125.1

22. Choline transport via ABC system
   ATP [cytosol] + H2O [cytosol] + Choline [extracellular space] => ADP [cytosol] + Choline [cytosol] + H+ [cytosol] + Phosphate [cytosol]
   Genes: WP_025361023.1 and WP_025361025.1 and WP_081789726.1 and WP_081789727.1

23. Chloride transport via proton antiport (2:1) (periplasm)
   H+ [cytosol] + 2 Chloride [extracellular space] <=> 2 Chloride [cytosol] + H+ [extracellular space]

24. Cobalt (Co+2) transport via diffusion (extracellular to cytoplasm)
   Co2+ [cytosol] <=> Co2+ [extracellular space]
   Genes: WP_025354605.1

25. L-carnitine transport via ABC system
   ATP [cytosol] + H2O [cytosol] + L-Carnitine [extracellular space] => ADP [cytosol] + L-Carnitine [cytosol] + H+ [cytosol] + Phosphate [cytosol]
   Genes: WP_025361023.1 and WP_025361025.1 and WP_081789726.1 and WP_081789727.1

26. Cytosine transport in via proton symport
   Cytosine [extracellular space] + H+ [extracellular space] => Cytosine [cytosol] + H+ [cytosol]
   Genes: WP_025358521.1 or WP_025359867.1

27. Diacetyl transport out via proton antiport
   H+ [extracellular space] + Diacetyl [cytosol] => H+ [cytosol] + Diacetyl [extracellular space]

28. Ethanesulfonate transport via ABC system
   ATP [cytosol] + H2O [cytosol] + Ethanesulfonate [extracellular space] => ADP [cytosol] + H+ [cytosol] + Phosphate [cytosol] + Ethanesulfonate [cytosol]

29. Iron (II) transport via ABC system
   ATP [cytosol] + H2O [cytosol] + Fe2+ [extracellular space] => ADP [cytosol] + Fe2+ [cytosol] + H+ [cytosol] + Phosphate [cytosol]
   Genes: WP_081789382.1 and WP_081789824.1

30. Iron (III) transport via ABC system, EC 3.6.3.30
   ATP [cytosol] + H2O [cytosol] + Fe3+ [extracellular space] => ADP [cytosol] + Fe3+ [cytosol] + H+ [cytosol] + Phosphate [cytosol]
   Genes: WP_081789382.1 and WP_081789824.1

31. Ferric iron uptake, plasma membrane
   Fe3+ [extracellular space] => Fe3+ [cytosol]
   Genes: WP_025361175.1 and WP_025361177.1 and WP_051913257.1

32. Glucose 1 phosphate transport via phosphate antiport
   2 Phosphate [cytosol] + D-Glucose 1-phosphate [extracellular space] => D-Glucose 1-phosphate [cytosol] + 2 Phosphate [extracellular space]

33. D galactose transport in via proton symport
   D-Galactose [extracellular space] + H+ [extracellular space] => D-Galactose [cytosol] + H+ [cytosol]
   Genes: WP_025353814.1 or WP_025356833.1 or WP_042220340.1

34. D-galacturonate transport via proton symport, reversible
   D-Galacturonate [extracellular space] + H+ [extracellular space] <=> D-Galacturonate [cytosol] + H+ [cytosol]
   Genes: WP_025357431.1

35. D-glucosamine transport via PEP:Pyr PTS
   Phosphoenolpyruvate [cytosol] + D-Glucosamine [extracellular space] => D-Glucosamine 6-phosphate [cytosol] + Pyruvate [cytosol]
   Genes: WP_025356239.1 and WP_025356240.1 and WP_025361933.1

36. D-glucose transport via ABC system, EC 3.6.3.17
   ATP [cytosol] + H2O [cytosol] + D-Glucose [extracellular space] => ADP [cytosol] + D-Glucose [cytosol] + H+ [cytosol] + Phosphate [cytosol]
   Genes: WP_025354593.1 and WP_025354594.1 and WP_025354595.1

37. D gluconate transport via proton symport
   H+ [extracellular space] + D Gluconate [extracellular space] => H+ [cytosol] + D Gluconate [cytosol]
   Genes: WP_025359734.1

38. D-gluconate transport via proton symport, reversible
   D-Gluconate [extracellular space] + H+ [extracellular space] <=> D-Gluconate [cytosol] + H+ [cytosol]
   Genes: WP_025359734.1

39. D-glucose transport via PEP:Pyr PTS
   Phosphoenolpyruvate [cytosol] + D-Glucose [extracellular space] => D-Glucose 6-phosphate [cytosol] + Pyruvate [cytosol]
   Genes: (WP_025356242.1 and WP_025356243.1) or (WP_025356239.1 and WP_025356242.1 and WP_025361933.1)

40. D-glucuronate transport via proton symport, reversible
   D-Glucuronate [extracellular space] + H+ [extracellular space] <=> D-Glucuronate [cytosol] + H+ [cytosol]
   Genes: WP_025357431.1

41. L-glutamine transport via ABC system, EC 3.6.3.21
   ATP [cytosol] + H2O [cytosol] + L-Glutamine [extracellular space] => ADP [cytosol] + L-Glutamine [cytosol] + H+ [cytosol] + Phosphate [cytosol]
   Genes: WP_025359912.1 and WP_025361834.1 and WP_035970058.1 and WP_081789883.1

42. L-glutamate transport via ABC system, EC 3.6.3.21
   ATP [cytosol] + H2O [cytosol] + L-Glutamate [extracellular space] => ADP [cytosol] + L-Glutamate [cytosol] + H+ [cytosol] + Phosphate [cytosol]
   Genes: WP_025361834.1 and WP_030111366.1

43. L glutamate transport via proton symport  reversible
   L-Glutamate [extracellular space] + H+ [extracellular space] <=> L-Glutamate [cytosol] + H+ [cytosol]
   Genes: WP_025358417.1

44. Glucan transport via ATP transporter
   ATP [cytosol] + H2O [cytosol] + Beta-1,3/1,4-glucan (Barley, n=6, Glc beta1->3,4 Glc) [extracellular space] => ADP [cytosol] + H+ [cytosol] + Phosphate [cytosol] + Beta-1,3/1,4-glucan (Barley, n=6, Glc beta1->3,4 Glc) [cytosol]

45. Glucan transport via ATP transporter
   ATP [cytosol] + H2O [cytosol] + Beta-1,3/1,4-glucan (Barley, n=4, Glc beta1->3,4 Glc) [extracellular space] => ADP [cytosol] + H+ [cytosol] + Phosphate [cytosol] + Beta-1,3/1,4-glucan (Barley, n=4, Glc beta1->3,4 Glc) [cytosol]

46. Na+/glutamate symport
   L-Glutamate [extracellular space] + Sodium [extracellular space] => L-Glutamate [cytosol] + Sodium [cytosol]
   Genes: WP_025358417.1

47. Glycerol 3 phosphate transport in via proton symport
   Glycerol 3-phosphate [extracellular space] + H+ [extracellular space] => Glycerol 3-phosphate [cytosol] + H+ [cytosol]
   Genes: WP_042221291.1

48. Glycine betaine transport via ABC system
   ATP [cytosol] + H2O [cytosol] + Glycine betaine [extracellular space] => ADP [cytosol] + Glycine betaine [cytosol] + H+ [cytosol] + Phosphate [cytosol]
   Genes: WP_025361023.1 and WP_025361025.1 and WP_081789726.1 and WP_081789727.1

49. Glycine betaine transport via proton symport, reversible
   Glycine betaine [extracellular space] + H+ [extracellular space] <=> Glycine betaine [cytosol] + H+ [cytosol]

50. Sn-Glycerol 3-phosphate transport via ABC system, EC 3.6.3.20
   ATP [cytosol] + H2O [cytosol] + Glycerol 3-phosphate [extracellular space] => ADP [cytosol] + Glycerol 3-phosphate [cytosol] + H+ [cytosol] + Phosphate [cytosol]
   Genes: WP_025356377.1 and WP_025360938.1 and WP_042222085.1

51. Glycerol transport via uniport (facilitated diffusion)
   Glycerol [extracellular space] => Glycerol [cytosol]
   Genes: WP_025356314.1

52. Hexanesulfonate transport via ABC system
   ATP [cytosol] + H2O [cytosol] + Hexanesulfonate [extracellular space] => ADP [cytosol] + H+ [cytosol] + Phosphate [cytosol] + Hexanesulfonate [cytosol]

53. Hydroquinone transport inout via proton symport
   H+ [extracellular space] + Hydroquinone [extracellular space] <=> H+ [cytosol] + Hydroquinone [cytosol]

54. Indoleacetaldehyde transport  extracellular
   Indole 3 acetaldehyde [cytosol] <=> Indole 3 acetaldehyde [extracellular space]

55. Inosine transport in via proton symport
   H+ [extracellular space] + Inosine [extracellular space] => H+ [cytosol] + Inosine [cytosol]
   Genes: WP_025358521.1

56. Inositol transport in via proton symport
   H+ [extracellular space] + Myo-Inositol [extracellular space] <=> H+ [cytosol] + Myo-Inositol [cytosol]
   Genes: WP_035976460.1

57. Isethionate transport via ABC system
   ATP [cytosol] + H2O [cytosol] + Isethionate [extracellular space] => ADP [cytosol] + H+ [cytosol] + Phosphate [cytosol] + Isethionate [cytosol]

58. L LACt3
   L-Lactate [cytosol] + H+ [extracellular space] => H+ [cytosol] + L-Lactate [extracellular space]
   Genes: WP_025361225.1

59. Laminoribiose transport via ABC-transporter
   ATP [cytosol] + H2O [cytosol] + Laminaribiose [extracellular space] => ADP [cytosol] + H+ [cytosol] + Phosphate [cytosol] + Laminaribiose [cytosol]

60. L lysine transport out via proton antiport reversible
   L-Lysine [cytosol] + H+ [extracellular space] => H+ [cytosol] + L-Lysine [extracellular space]
   Genes: WP_025360062.1

61. Maltose transport via ABC system, EC 3.6.3.19
   ATP [cytosol] + H2O [cytosol] + Maltose [extracellular space] => ADP [cytosol] + H+ [cytosol] + Maltose [cytosol] + Phosphate [cytosol]
   Genes: (WP_025354061.1 and WP_025360936.1 and WP_081790033.1) or (WP_025354593.1 and WP_025354594.1 and WP_025354595.1)

62. MALTHPabc
   ATP [cytosol] + H2O [cytosol] + Maltoheptaose [extracellular space] => ADP [cytosol] + H+ [cytosol] + Maltoheptaose [cytosol] + Phosphate [cytosol]
   Genes: WP_025354593.1 and WP_025354594.1 and WP_025354595.1

63. Malate transport via diffusion (periplasm to cytosol)
   H+ [periplasm] + L-Malate [periplasm] <=> H+ [cytosol] + L-Malate [cytosol]

64. L-methionine transport via ABC system
   ATP [cytosol] + H2O [cytosol] + L-Methionine [extracellular space] => ADP [cytosol] + H+ [cytosol] + L-Methionine [cytosol] + Phosphate [cytosol]
   Genes: WP_025354413.1 and WP_025354415.1 and WP_030111296.1

65. Magnesium transport in/out via permease (no H+)
   Magnesium [extracellular space] => Magnesium [cytosol]
   Genes: WP_025354587.1 or WP_025354605.1

66. Manganese transport in via proton symport
   H+ [extracellular space] + Mn2+ [extracellular space] => H+ [cytosol] + Mn2+ [cytosol]
   Genes: WP_025354222.1 or WP_025354328.1 or WP_025361212.1

67. Sodium proton antiporter (H:NA is 2)
   Sodium [cytosol] + 2 H+ [extracellular space] => 2 H+ [cytosol] + Sodium [extracellular space]
   Genes: WP_025353970.1

68. Nickel transport via ABC system, EC 3.6.3.24
   ATP [cytosol] + H2O [cytosol] + Nickel [extracellular space] => ADP [cytosol] + H+ [cytosol] + Nickel [cytosol] + Phosphate [cytosol]
   Genes: WP_081790040.1

69. O-antigen unit (O5) translocase
   H+ [periplasm] + Undecaprenyl diphosphate galactose-rhamnose-mannose-abequose-acetyl [cytosol] => H+ [cytosol] + Undecaprenyl diphosphate galactose-rhamnose-mannose-abequose-acetyl [periplasm]

70. O-antigen unit (O5) translocase
   Undecaprenyl diphosphate galactose-rhamnose-mannose-abequose-acetyl [periplasm] => Undecaprenyl diphosphate galactose-rhamnose-mannose-abequose-acetyl [extracellular space]

71. Pdima translocase
   Phthiocerol dimycocerosate A (Mtb) [cytosol] => Phthiocerol dimycocerosate A (Mtb) [extracellular space]

72. L phenylalanine reversible transport via proton symport
   H+ [extracellular space] + L-Phenylalanine [extracellular space] <=> H+ [cytosol] + L-Phenylalanine [cytosol]
   Genes: WP_025356294.1

73. Phosphate transport via ABC system, EC 3.6.3.27
   ATP [cytosol] + H2O [cytosol] + Phosphate [extracellular space] => ADP [cytosol] + H+ [cytosol] + 2 Phosphate [cytosol]
   Genes: WP_025361649.1

74. L-proline transport via ABC system
   ATP [cytosol] + H2O [cytosol] + L-Proline [extracellular space] => ADP [cytosol] + H+ [cytosol] + Phosphate [cytosol] + L-Proline [cytosol]
   Genes: WP_025361023.1 and WP_025361025.1 and WP_081789726.1 and WP_081789727.1

75. Raffinose transport in via proton symport
   H+ [extracellular space] + Raffinose [extracellular space] => H+ [cytosol] + Raffinose [cytosol]

76. D-ribose transport via ABC system, EC 3.6.3.17
   ATP [cytosol] + H2O [cytosol] + D-Ribose [extracellular space] => ADP [cytosol] + H+ [cytosol] + Phosphate [cytosol] + D-Ribose [cytosol]
   Genes: (WP_025354593.1 and WP_025354594.1 and WP_025354595.1) or (WP_025359124.1 and WP_025360729.1 and WP_025360730.1)

77. Salicin transport via PEP:Pyr PTS
   Phosphoenolpyruvate [cytosol] + Salicin [extracellular space] => Pyruvate [cytosol] + Salicin 6-phosphate [cytosol]
   Genes: WP_025356239.1 and WP_025356243.1 and WP_025361933.1

78. SKMt2
   H+ [extracellular space] + Shikimate [extracellular space] <=> H+ [cytosol] + Shikimate [cytosol]
   Genes: WP_025354078.1

79. Sulfur diffusion
   Sulfur [extracellular space] <=> Sulfur [cytosol]
   Genes: none (spontaneous)

80. Sucrose transport via PEP:Pyr PTS
   Phosphoenolpyruvate [cytosol] + Sucrose [extracellular space] => Pyruvate [cytosol] + Sucrose 6-phosphate [cytosol]

81. Sulfoacetate transport via ABC system
   ATP [cytosol] + H2O [cytosol] + Sulfoacetate [extracellular space] => ADP [cytosol] + H+ [cytosol] + Phosphate [cytosol] + Sulfoacetate [cytosol]

82. Thymine transport inout via proton symport
   H+ [extracellular space] + Thymine [extracellular space] <=> H+ [cytosol] + Thymine [cytosol]

83. L threonine reversible transport via proton symport
   H+ [extracellular space] + L-Threonine [extracellular space] <=> H+ [cytosol] + L-Threonine [cytosol]
   Genes: WP_025354090.1

84. Trehalose  transport via ABC system
   ATP [cytosol] + H2O [cytosol] + Trehalose [extracellular space] => ADP [cytosol] + H+ [cytosol] + Phosphate [cytosol] + Trehalose [cytosol]
   Genes: WP_025354593.1 and WP_025354594.1 and WP_025354595.1

85. L tyrosine reversible transport via proton symport
   H+ [extracellular space] + L-Tyrosine [extracellular space] <=> H+ [cytosol] + L-Tyrosine [cytosol]
   Genes: WP_025356294.1

86. Uracil transport in via proton symport
   H+ [extracellular space] + Uracil [extracellular space] => H+ [cytosol] + Uracil [cytosol]
   Genes: WP_025356178.1 or WP_025360354.1 or WP_081789226.1

87. Urate permease
   H+ [extracellular space] + Urate [extracellular space] <=> H+ [cytosol] + Urate [cytosol]
   Genes: WP_025355591.1

88. Xanthine transport in via proton symport
   H+ [extracellular space] + Xanthine [extracellular space] => H+ [cytosol] + Xanthine [cytosol]
   Genes: WP_025355591.1

89. Xylotriose ABC transport
   ATP [cytosol] + H2O [cytosol] + Xylotriose [extracellular space] => ADP [cytosol] + H+ [cytosol] + Phosphate [cytosol] + Xylotriose [cytosol]

90. D-xylose transport via ABC system
   ATP [cytosol] + H2O [cytosol] + D-Xylose [extracellular space] => ADP [cytosol] + H+ [cytosol] + Phosphate [cytosol] + D-Xylose [cytosol]
   Genes: (WP_025354127.1 and WP_025361198.1 and WP_081789804.1) or (WP_025354593.1 and WP_025354594.1 and WP_025354595.1) or (WP_025360073.1 and WP_025360075.1 and WP_025361198.1)

91. Xylobiose ABC transport
   ATP [cytosol] + H2O [cytosol] + Xylobiose [extracellular space] => ADP [cytosol] + H+ [cytosol] + Phosphate [cytosol] + Xylobiose [cytosol]

92. D-xylose transport in via proton symport
   H+ [extracellular space] + D-Xylose [extracellular space] => H+ [cytosol] + D-Xylose [cytosol]
   Genes: WP_042220340.1 or WP_042220975.1

93. Cadminum transport out via antiport
   Cadmium [cytosol] + H+ [extracellular space] + Potassium [extracellular space] => H+ [cytosol] + Potassium [cytosol] + Cadmium [extracellular space]
   Genes: WP_025360826.1

94. NAKtr
   Potassium [cytosol] + Sodium [extracellular space] => Sodium [cytosol] + Potassium [extracellular space]
   Genes: WP_025356379.1

95. Potassium ABC transporter, EC 3.6.3.12
   ATP [cytosol] + H2O [cytosol] + Potassium [extracellular space] => ADP [cytosol] + H+ [cytosol] + Potassium [cytosol] + Phosphate [cytosol]
   Genes: WP_025360542.1 and WP_025360543.1 and WP_025360544.1

96. Zinc transport out via antiport
   Zinc [cytosol] + H+ [extracellular space] + Potassium [extracellular space] => H+ [cytosol] + Potassium [cytosol] + Zinc [extracellular space]
   Genes: WP_025360826.1

97. Zinc transport via ABC system, EC 3.6.3.5
   ATP [cytosol] + H2O [cytosol] + Zinc [extracellular space] => ADP [cytosol] + H+ [cytosol] + Phosphate [cytosol] + Zinc [cytosol]
   Genes: WP_025354064.1 and WP_025354066.1 and WP_030108098.1

98. Copper transport via ABC system, EC 3.6.3.4
   ATP [cytosol] + H2O [cytosol] + Cu2+ [extracellular space] => ADP [cytosol] + Cu2+ [cytosol] + H+ [cytosol] + Phosphate [cytosol]
   Genes: WP_081789289.1

99. Copper export via ATPase, EC 3.6.3.4
   ATP [cytosol] + Cu2+ [cytosol] + H2O [cytosol] => ADP [cytosol] + H+ [cytosol] + Phosphate [cytosol] + Cu2+ [extracellular space]
   Genes: WP_025355689.1 or WP_081789289.1 or WP_081789759.1